# Cellular respiration > pyruvate oxidation > mitochondrial pyruvate dehydrogenase complex > dihydrolipoamide dehydrogenase component E3

Organism: Fragaria vesca
Source: MapMan bin assignment (PLAZA 5.0)

Genes assigned to this bin (1):
- FvH4_4g20900

Identifier: 2.2.1.3
Parent bin: Cellular respiration > pyruvate oxidation > mitochondrial pyruvate dehydrogenase complex
